A KEGG organism pathway
Organism: Melittangium boletus (Prokaryotes > Bacteria > Myxococcota > Melittangium)
Genes are placed on KEGG's reference pathway by orthology. The organism may not use every step.

[Reaction sequence 1]
1. Acetyl-CoA + Oxaloacetate <=> Citrate. Citrate + CoA <=> Acetyl-CoA + H2O + Oxaloacetate (R00351, EC 2.3.3.1). Catalysed by citrate synthase: MEBOL_003907, MEBOL_006850.
2. Citrate <=> cis-Aconitate. Citrate <=> cis-Aconitate + H2O (R01325, EC 4.2.1.3). Catalysed by aconitate hydratase: MEBOL_004872.
3. cis-Aconitate <=> Isocitrate. Isocitrate <=> cis-Aconitate + H2O (R01900, EC 4.2.1.3). Catalysed by aconitate hydratase: MEBOL_004872.
4. Isocitrate => Glyoxylate. Isocitrate <=> Succinate + Glyoxylate (R00479, EC 4.1.3.1). Catalysed by isocitrate/methylisocitrate lyase: MEBOL_002098.
5. Acetyl-CoA + Glyoxylate <=> (S)-Malate. (S)-Malate + CoA <=> Acetyl-CoA + H2O + Glyoxylate (R00472, EC 2.3.3.9). Catalysed by malate synthase: MEBOL_007001.
6. (S)-Malate <=> Oxaloacetate. (S)-Malate + NAD+ <=> Oxaloacetate + NADH + H+ (R00342, EC 1.1.1.37). Catalysed by malate dehydrogenase: MEBOL_006870.

[Reaction sequence 2 (genes listed for only part of it)]
1. D-Ribulose 1,5-bisphosphate => 2-Phosphoglycolate + 3-Phospho-D-glycerate. Reaction R03140. No gene is listed for this step.
2. 2-Phosphoglycolate => Glycolate. 2-Phosphoglycolate + H2O <=> Glycolate + Orthophosphate (R01334, EC 3.1.3.18). Catalysed by phosphoglycolate phosphatase: MEBOL_002586, MEBOL_008007, MEBOL_000951, MEBOL_000109, MEBOL_000372.
3. Glycolate + Oxygen <=> Glyoxylate + Hydrogen peroxide (R00475, EC 1.1.3.15). Catalysed by glycolate dehydrogenase FAD-linked subunit: MEBOL_005248, MEBOL_000258.
4. Hydrogen peroxide => Oxygen. 2 Hydrogen peroxide <=> Oxygen + 2 H2O (R00009, EC 1.11.1.6). Catalysed by catalase: MEBOL_001391, MEBOL_005479, MEBOL_005618.
5. From the product of step 3: Glyoxylate + L-Glutamate => 2-Oxoglutarate + Glycine. Glycine + 2-Oxoglutarate <=> Glyoxylate + L-Glutamate (R00372, EC 2.6.1.44). Catalysed by alanine-glyoxylate transaminase / serine-glyoxylate transaminase / serine-pyruvate transaminase: MEBOL_002944.
- Alternative to step 5: Glyoxylate => Glycine. L-Alanine + Glyoxylate <=> Pyruvate + Glycine (R00369, EC 2.6.1.44). Catalysed by alanine-glyoxylate transaminase / serine-glyoxylate transaminase / serine-pyruvate transaminase: MEBOL_002944.
6. Glycine => L-Serine. 5,10-Methylenetetrahydrofolate + Glycine + H2O <=> Tetrahydrofolate + L-Serine (R00945, EC 2.1.2.1). Catalysed by glycine hydroxymethyltransferase: MEBOL_005968.
7. L-Serine + Glyoxylate <=> Hydroxypyruvate + Glycine (R00588, EC 2.6.1.45). Catalysed by alanine-glyoxylate transaminase / serine-glyoxylate transaminase / serine-pyruvate transaminase: MEBOL_002944.
8. Hydroxypyruvate => D-Glycerate. D-Glycerate + NAD+ <=> Hydroxypyruvate + NADH + H+ (R01388, EC 1.1.1.26). Catalysed by glyoxylate reductase: MEBOL_005481.
9. D-Glycerate => 3-Phospho-D-glycerate. Reaction R01514. No gene is listed for this step.
10. From the product of step 7: Glycine => Ammonia. Glycine + Tetrahydrofolate + NAD+ <=> 5,10-Methylenetetrahydrofolate + Ammonia + CO2 + NADH + H+ (R01221, EC 1.4.1.27). Catalysed by glycine cleavage system P protein (glycine dehydrogenase): MEBOL_000132; dihydrolipoyl dehydrogenase: MEBOL_006201; glycine cleavage system T protein (aminomethyltransferase): MEBOL_000134; glycine cleavage system H protein: MEBOL_000133.

[Further reactions]
- Acetyl-CoA => Acetoacetyl-CoA. 2 Acetyl-CoA <=> CoA + Acetoacetyl-CoA (R00238, EC 2.3.1.9). Catalysed by acetyl-CoA C-acetyltransferase: MEBOL_007213.
- Propanoyl-CoA => (S)-Methylmalonyl-CoA. ATP + Propanoyl-CoA + HCO3- <=> ADP + Orthophosphate + (S)-Methylmalonyl-CoA (R01859, EC 6.4.1.3). Catalysed by propionyl-CoA carboxylase beta subunit: MEBOL_004574.
- (R)-Methylmalonyl-CoA <=> Succinyl-CoA (R00833, EC 5.4.99.2). Catalysed by methylmalonyl-CoA mutase: MEBOL_007312, MEBOL_007313.
- Formate <=> CO2. Formate + NAD+ <=> H+ + CO2 + NADH (R00519, EC 1.17.1.9). Catalysed by formate dehydrogenase iron-sulfur subunit: MEBOL_003128.
- Glycolate => Glyoxylate. Glycolate + Acceptor <=> Glyoxylate + Reduced acceptor (R00476, EC 1.1.99.14). Catalysed by glycolate dehydrogenase FAD-linked subunit: MEBOL_005248, MEBOL_000258.
- Glycolate <=> Glyoxylate. Glycolate + NAD+ <=> Glyoxylate + NADH + H+ (R00717, EC 1.1.1.26). Catalysed by glyoxylate reductase: MEBOL_005481.
- L-Glutamate => L-Glutamine. ATP + L-Glutamate + Ammonia <=> ADP + Orthophosphate + L-Glutamine (R00253, EC 6.3.1.2). Catalysed by glutamine synthetase: MEBOL_002993, MEBOL_001287.
- D-Glycerate => 2-Phospho-D-glycerate. D-Glycerate + ATP <=> 2-Phospho-D-glycerate + ADP (R08572, EC 2.7.1.165). Catalysed by glycerate 2-kinase: MEBOL_001235.
- Acetate => Acetyl-CoA. ATP + Acetate + CoA <=> AMP + Diphosphate + Acetyl-CoA (R00235, EC 6.2.1.1). Catalysed by acetyl-CoA synthetase: MEBOL_000749, MEBOL_004362.
- N-Formylderivatives => Formate. 10-Formyltetrahydrofolate + H2O <=> Formate + Tetrahydrofolate (R00944, EC 3.5.1.10). Catalysed by formyltetrahydrofolate deformylase: MEBOL_004884.
- N-Formylderivatives => Formate. L-Formylkynurenine + H2O <=> Formate + L-Kynurenine (R01959, EC 3.5.1.9). Catalysed by arylformamidase: MEBOL_003446.

[Compounds on the reference map, across all species]
Oxygen; CO2; Ammonia; Pyruvate; Acetyl-CoA; L-Glutamate; 2-Oxoglutarate; Hydrogen peroxide; Acetate; Oxaloacetate; Glycine; Succinate; Glyoxylate; Formate; L-Glutamine; L-Serine; Succinyl-CoA; Propanoyl-CoA; Glycerone phosphate; Butanoyl-CoA; (S)-Malate; Citrate; Glycolate; Hydroxypyruvate; 3-Phospho-D-glycerate; Oxalate; D-Glycerate; Glycolaldehyde; Isocitrate; Oxalyl-CoA; Acetoacetyl-CoA; cis-Aconitate; meso-Tartaric acid; 2-Phospho-D-glycerate; (S)-Methylmalonyl-CoA; Formyl-CoA; Crotonoyl-CoA; Pentanoyl-CoA; (R,R)-Tartaric acid; Dihydroxyfumarate; 2-Phosphoglycolate; 4-Hydroxy-2-oxoglutarate; 2-Hydroxy-3-oxopropanoate; D-Ribulose 1,5-bisphosphate; (R)-Methylmalonyl-CoA; Ethylene glycol; Mesaconate; 3-Ethylmalate; 3-Oxalomalate; 3-Propylmalate; Formyl phosphate; 2-Hydroxy-3-oxoadipate; 2-Hydroxy-3-oxosuccinate; trans-2,3-Epoxysuccinate; (R)-3-Hydroxybutanoyl-CoA; L-threo-3-Methylaspartate; L-Malyl-CoA; L-erythro-3-Methylmalyl-CoA; 2-Methylfumaryl-CoA; N-Formylderivatives; (2S)-Ethylmalonyl-CoA; (2S)-Methylsuccinyl-CoA; (2R)-Ethylmalonyl-CoA; D-Ribulose 1-phosphate

This pathway is Glyoxylate and dicarboxylate metabolism - Melittangium boletus.
KEGG pathway mbd00630
Class: Metabolism > Carbohydrate metabolism

[Modules complete in this genome]
- Glyoxylate cycle (M00012)
- Glycine cleavage system (M00621)

[Related pathways]
- Glycolysis / Gluconeogenesis; Citrate cycle (TCA cycle); Pentose phosphate pathway; Ascorbate and aldarate metabolism; Fatty acid degradation; Purine metabolism; Alanine, aspartate and glutamate metabolism; Glycine, serine and threonine metabolism; Pyruvate metabolism; Carbon fixation by Calvin cycle; Vitamin B6 metabolism; Nitrogen metabolism
